CMP phosphorylation

Organism: Panicum virgatum
Source: SwitchgrassCyc enzyme list, placed on PMN pathways by enzyme name (computationally predicted pathway/genome database)

Identifier: PWY-7205
Pathway class: Pyrimidine Nucleotide Salvage
Part of: superpathway of pyrimidine ribonucleosides salvage
Linked pathways: CMP -> pyrimidine ribonucleosides salvage I
Evidence in the reference record: experimental

Steps:
1. ATP + CMP <=> ADP + CDP (EC 2.7.4.14, 2.7.4.25; RXN-11832)
   enzyme: CMP kinase, encoded by Pavir.4KG336400, Pavir.7KG091254, Pavir.1NG525300, Pavir.3KG111200, Pavir.1KG112296, Pavir.7NG086400, Pavir.4NG008200
2. ATP + CDP => ADP + CTP (EC 2.7.4.6; CDPKIN-RXN)
   no enzyme is linked to this step in the database

Genes (7): Pavir.4KG336400, Pavir.7KG091254, Pavir.1NG525300, Pavir.3KG111200, Pavir.1KG112296, Pavir.7NG086400, Pavir.4NG008200
